(R)-pantothenate biosynthesis in Lysobacter spongiicola DSM 21749

Class: Cofactor biosynthesis. Proteins placed by automatic annotation (unreviewed entries).

Sub-pathway: (R)-pantoate from 3-methyl-2-oxobutanoate
Step 1 of 2: 3-methyl-2-oxobutanoate hydroxymethyltransferase (EC 2.1.2.11). Genes: panB (SAMN02745674_00551, A0A1T4MQT7)
  (6R)-5,10-methylene-5,6,7,8-tetrahydrofolate + 3-methyl-2-oxobutanoate + H2O = 2-dehydropantoate + (6S)-5,6,7,8-tetrahydrofolate [RHEA:11824]

Sub-pathway: beta-alanine from L-aspartate
Step 1 of 1: aspartate 1-decarboxylase (EC 4.1.1.11). Genes: panD (SAMN02745674_00549, A0A1T4MQQ4)
  L-aspartate + H(+) = beta-alanine + CO2 [RHEA:19497]

Sub-pathway: (R)-pantothenate from (R)-pantoate and beta-alanine
Step 1 of 1: pantoate--beta-alanine ligase (AMP-forming) (EC 6.3.2.1). Genes: panC (SAMN02745674_00550, A0A1T4MRK8)
  (R)-pantoate + beta-alanine + ATP = (R)-pantothenate + AMP + diphosphate + H(+) [RHEA:10912]
